Taurine and hypotaurine metabolism - Planococcus shenhongbingii
KEGG pathway pshe00430
Organism: Planococcus shenhongbingii (Prokaryotes > Bacteria > Bacilli > Planococcus)
Projected from a reference pathway through KEGG orthologs, so not all of it need apply to this organism.
Only part of this genome's gene assignments is listed here.
Class: Metabolism > Metabolism of other amino acids

## Reactions
L-Glutamate => 2-Oxoglutarate. L-Glutamate + NAD+ + H2O <=> 2-Oxoglutarate + Ammonia + NADH + H+ (R00243, EC 1.4.1.2). Catalysed by glutamate dehydrogenase: QWY16_06520.
Taurine => 5-L-Glutamyl-taurine. (5-L-Glutamyl)-peptide + Taurine <=> Peptide + 5-L-Glutamyl-taurine (R01687, EC 2.3.2.2). Catalysed by gamma-glutamyltranspeptidase / glutathione hydrolase: QWY16_16250.
Taurine + Pyruvate <=> Sulfoacetaldehyde + L-Alanine (R05652, EC 2.6.1.77). Catalysed by taurine-pyruvate aminotransferase: QWY16_04355.
L-Alanine <=> Pyruvate. L-Alanine + NAD+ + H2O <=> Pyruvate + Ammonia + NADH + H+ (R00396, EC 1.4.1.1). Catalysed by alanine dehydrogenase: ald (QWY16_04155), ald (QWY16_07195), ald (QWY16_10625).
